Pathway: Purine metabolism - Paroceanicella profunda
KEGG pathway ppru00230
Organism: Paroceanicella profunda (Prokaryotes > Bacteria > Alphaproteobacteria > Paroceanicella)
Derived from the reference map by orthology, which does not show that the pathway is active here.
Class: Metabolism > Nucleotide metabolism

[De novo purine biosynthesis, PRPP + glutamine => IMP (module M00048, complete in this genome)]
1) 5-Phospho-alpha-D-ribose 1-diphosphate + L-Glutamine => 5-Phosphoribosylamine. 5-Phosphoribosylamine + Diphosphate + L-Glutamate <=> L-Glutamine + 5-Phospho-alpha-D-ribose 1-diphosphate + H2O (R01072, EC 2.4.2.14). Catalysed by amidophosphoribosyltransferase: FDP22_11680.
2) 5-Phosphoribosylamine => 5'-Phosphoribosylglycinamide. ATP + 5-Phosphoribosylamine + Glycine <=> ADP + Orthophosphate + 5'-Phosphoribosylglycinamide (R04144, EC 6.3.4.13). Catalysed by phosphoribosylamine---glycine ligase: purD (FDP22_14205).
3) 5'-Phosphoribosylglycinamide => 5'-Phosphoribosyl-N-formylglycinamide. 10-Formyltetrahydrofolate + 5'-Phosphoribosylglycinamide <=> Tetrahydrofolate + 5'-Phosphoribosyl-N-formylglycinamide (R04325, EC 2.1.2.2). Catalysed by phosphoribosylglycinamide formyltransferase 1: FDP22_12415.
4) 5'-Phosphoribosyl-N-formylglycinamide => 2-(Formamido)-N1-(5'-phosphoribosyl)acetamidine. ATP + 5'-Phosphoribosyl-N-formylglycinamide + L-Glutamine + H2O <=> ADP + Orthophosphate + 2-(Formamido)-N1-(5'-phosphoribosyl)acetamidine + L-Glutamate (R04463, EC 6.3.5.3). Catalysed by phosphoribosylformylglycinamidine synthase subunit PurS: purS (FDP22_10815); phosphoribosylformylglycinamidine synthase subunit PurQ / glutaminase: purQ (FDP22_10810); phosphoribosylformylglycinamidine synthase subunit PurL: purL (FDP22_10330).
5) 2-(Formamido)-N1-(5'-phosphoribosyl)acetamidine => Aminoimidazole ribotide. ATP + 2-(Formamido)-N1-(5'-phosphoribosyl)acetamidine <=> ADP + Orthophosphate + Aminoimidazole ribotide (R04208, EC 6.3.3.1). Catalysed by phosphoribosylformylglycinamidine cyclo-ligase: FDP22_12420.
6) Aminoimidazole ribotide => 5-Carboxyamino-1-(5-phospho-D-ribosyl)imidazole. ATP + Aminoimidazole ribotide + HCO3- <=> ADP + Orthophosphate + 5-Carboxyamino-1-(5-phospho-D-ribosyl)imidazole (R07404, EC 6.3.4.18). Catalysed by 5-(carboxyamino)imidazole ribonucleotide synthase: FDP22_11190.
7) 5-Carboxyamino-1-(5-phospho-D-ribosyl)imidazole <=> 1-(5-Phospho-D-ribosyl)-5-amino-4-imidazolecarboxylate (R07405, EC 5.4.99.18). Catalysed by 5-(carboxyamino)imidazole ribonucleotide mutase: purE (FDP22_11195).
8) 1-(5-Phospho-D-ribosyl)-5-amino-4-imidazolecarboxylate <=> 1-(5'-Phosphoribosyl)-5-amino-4-(N-succinocarboxamide)-imidazole. ATP + 1-(5-Phospho-D-ribosyl)-5-amino-4-imidazolecarboxylate + L-Aspartate <=> ADP + Orthophosphate + 1-(5'-Phosphoribosyl)-5-amino-4-(N-succinocarboxamide)-imidazole (R04591, EC 6.3.2.6). Catalysed by phosphoribosylaminoimidazole-succinocarboxamide synthase: FDP22_10820, FDP22_17745.
9) 1-(5'-Phosphoribosyl)-5-amino-4-(N-succinocarboxamide)-imidazole <=> 1-(5'-Phosphoribosyl)-5-amino-4-imidazolecarboxamide. 1-(5'-Phosphoribosyl)-5-amino-4-(N-succinocarboxamide)-imidazole <=> Fumarate + 1-(5'-Phosphoribosyl)-5-amino-4-imidazolecarboxamide (R04559, EC 4.3.2.2). Catalysed by adenylosuccinate lyase: FDP22_08660.
10) 1-(5'-Phosphoribosyl)-5-amino-4-imidazolecarboxamide => 1-(5'-Phosphoribosyl)-5-formamido-4-imidazolecarboxamide. 10-Formyltetrahydrofolate + 1-(5'-Phosphoribosyl)-5-amino-4-imidazolecarboxamide <=> Tetrahydrofolate + 1-(5'-Phosphoribosyl)-5-formamido-4-imidazolecarboxamide (R04560, EC 2.1.2.3). Catalysed by phosphoribosylaminoimidazolecarboxamide formyltransferase / IMP cyclohydrolase: purH (FDP22_08355).
11) 1-(5'-Phosphoribosyl)-5-formamido-4-imidazolecarboxamide <=> IMP. IMP + H2O <=> 1-(5'-Phosphoribosyl)-5-formamido-4-imidazolecarboxamide (R01127, EC 3.5.4.10). Catalysed by phosphoribosylaminoimidazolecarboxamide formyltransferase / IMP cyclohydrolase: purH.

[Purine degradation, xanthine => urea (module M00546, complete in this genome)]
1) Xanthine => Urate. Xanthine + NAD+ + H2O <=> Urate + NADH + H+ (R02103, EC 1.17.1.4). Catalysed by xanthine dehydrogenase YagR molybdenum-binding subunit: FDP22_05480, FDP22_08630, FDP22_15915; xanthine dehydrogenase YagS FAD-binding subunit: FDP22_05475, FDP22_08635, FDP22_15920; xanthine dehydrogenase small subunit: xdhA (FDP22_19935); xanthine dehydrogenase large subunit: xdhB (FDP22_19940); xanthine dehydrogenase YagT iron-sulfur-binding subunit: paoA (FDP22_05470), FDP22_08640, FDP22_15925.
2) Urate => 5-Hydroxyisourate. Urate + NADH + H+ + Oxygen <=> 5-Hydroxyisourate + NAD+ + H2O (R09514, EC 1.14.13.113). Catalysed by FAD-dependent urate hydroxylase: FDP22_09865.
3) 5-Hydroxyisourate => 5-Hydroxy-2-oxo-4-ureido-2,5-dihydro-1H-imidazole-5-carboxylate. 5-Hydroxyisourate + H2O <=> 5-Hydroxy-2-oxo-4-ureido-2,5-dihydro-1H-imidazole-5-carboxylate (R06601, EC 3.5.2.17). Catalysed by 5-hydroxyisourate hydrolase: uraH (FDP22_19930).
4) 5-Hydroxy-2-oxo-4-ureido-2,5-dihydro-1H-imidazole-5-carboxylate => (S)-Allantoin. 5-Hydroxy-2-oxo-4-ureido-2,5-dihydro-1H-imidazole-5-carboxylate <=> (S)-Allantoin + CO2 (R06604, EC 4.1.1.97). Catalysed by 2-oxo-4-hydroxy-4-carboxy-5-ureidoimidazoline decarboxylase: uraD (FDP22_20010).
5) (S)-Allantoin <=> Allantoate. (S)-Allantoin + H2O <=> Allantoate (R02425, EC 3.5.2.5). Catalysed by allantoinase: puuE (FDP22_02225), FDP22_21715.
6) Allantoate <=> Urea. Allantoate + H2O <=> (S)-Ureidoglycolate + Urea (R02422, EC 3.5.3.4). Catalysed by allantoicase: alc (FDP22_02215).

[Adenine ribonucleotide degradation, AMP => Urate (module M00958, complete in this genome)]
1) AMP => IMP. Reaction R00181. No gene is listed for this step.
2) IMP => Inosine. IMP + H2O <=> Inosine + Orthophosphate (R01126, EC 3.1.3.5). Catalysed by 5'/3'-nucleotidase: surE (FDP22_13330), surE (FDP22_13380); 5'-nucleotidase / UDP-sugar diphosphatase: FDP22_11060.
3) From the substrate of step 1: AMP => Adenosine. AMP + H2O <=> Adenosine + Orthophosphate (R00183, EC 3.1.3.5). Catalysed by 5'/3'-nucleotidase: surE; 5'-nucleotidase / UDP-sugar diphosphatase: FDP22_11060.
4) Adenosine => Inosine. Adenosine + H2O <=> Inosine + Ammonia (R01560, EC 3.5.4.4). Catalysed by adenosine deaminase: add (FDP22_20030); purine-nucleoside/S-methyl-5'-thioadenosine phosphorylase / adenosine deaminase: pgeF (FDP22_09585).
5) Inosine <=> Hypoxanthine. Inosine + Orthophosphate <=> Hypoxanthine + alpha-D-Ribose 1-phosphate (R01863, EC 2.4.2.1). Catalysed by purine-nucleoside phosphorylase: FDP22_20050; purine-nucleoside/S-methyl-5'-thioadenosine phosphorylase / adenosine deaminase: pgeF.
6) Hypoxanthine => Xanthine. Hypoxanthine + NAD+ + H2O <=> Xanthine + NADH + H+ (R01768, EC 1.17.1.4). Catalysed by xanthine dehydrogenase YagR molybdenum-binding subunit: FDP22_05480, FDP22_08630, FDP22_15915; xanthine dehydrogenase YagS FAD-binding subunit: FDP22_05475, FDP22_08635, FDP22_15920; xanthine dehydrogenase small subunit: xdhA; xanthine dehydrogenase large subunit: xdhB; xanthine dehydrogenase YagT iron-sulfur-binding subunit: paoA, FDP22_08640, FDP22_15925.
7) Xanthine => Urate. Reaction R02103 (FDP22_05480, FDP22_08630, FDP22_15915, FDP22_05475, FDP22_08635, FDP22_15920, xdhA, xdhB, paoA, FDP22_08640, FDP22_15925), as in step 1 of module M00546.

[Guanine ribonucleotide biosynthesis, IMP => GDP,GTP (module M00050, complete in this genome)]
1) IMP => Xanthosine 5'-phosphate. IMP + NAD+ + H2O <=> Xanthosine 5'-phosphate + NADH + H+ (R01130, EC 1.1.1.205). Catalysed by IMP dehydrogenase: guaB (FDP22_14475).
2) Xanthosine 5'-phosphate => GMP. ATP + Xanthosine 5'-phosphate + Ammonia <=> AMP + Diphosphate + GMP (R01230, EC 6.3.5.2). Catalysed by GMP synthase (glutamine-hydrolysing): guaA (FDP22_16700). Alternatively: ATP + Xanthosine 5'-phosphate + L-Glutamine + H2O <=> AMP + Diphosphate + GMP + L-Glutamate (R01231, EC 6.3.5.2). Catalysed by GMP synthase (glutamine-hydrolysing): guaA.
3) GMP <=> GDP. ATP + GMP <=> ADP + GDP (R00332, EC 2.7.4.8). Catalysed by guanylate kinase: FDP22_02170.
4) GDP <=> GTP. ATP + GDP <=> ADP + GTP (R00330, EC 2.7.4.6). Catalysed by nucleoside-diphosphate kinase: FDP22_12410.

[Adenine ribonucleotide biosynthesis, IMP => ADP,ATP (module M00049, complete in this genome)]
1) IMP => N6-(1,2-Dicarboxyethyl)-AMP. GTP + IMP + L-Aspartate <=> GDP + Orthophosphate + N6-(1,2-Dicarboxyethyl)-AMP (R01135, EC 6.3.4.4). Catalysed by adenylosuccinate synthase: FDP22_14155.
2) N6-(1,2-Dicarboxyethyl)-AMP => AMP. N6-(1,2-Dicarboxyethyl)-AMP <=> Fumarate + AMP (R01083, EC 4.3.2.2). Catalysed by adenylosuccinate lyase: FDP22_08660.
3) AMP <=> ADP. ATP + AMP <=> 2 ADP (R00127, EC 2.7.4.3). Catalysed by adenylate kinase: FDP22_01605.
4) ADP <=> ATP. ATP + NDP <=> ADP + Nucleoside triphosphate (R00331, EC 2.7.4.6). Catalysed by nucleoside-diphosphate kinase: FDP22_12410.

[Guanine ribonucleotide degradation, GMP => Urate (module M00959, complete in this genome)]
1) GMP => Guanosine. GMP + H2O <=> Guanosine + Orthophosphate (R01227, EC 3.1.3.5). Catalysed by 5'/3'-nucleotidase: surE; 5'-nucleotidase / UDP-sugar diphosphatase: FDP22_11060.
2) Guanosine <=> Guanine. Guanosine + Orthophosphate <=> Guanine + alpha-D-Ribose 1-phosphate (R02147, EC 2.4.2.1). Catalysed by purine-nucleoside phosphorylase: FDP22_20050; purine-nucleoside/S-methyl-5'-thioadenosine phosphorylase / adenosine deaminase: pgeF.
3) Guanine => Xanthine. Guanine + H2O <=> Xanthine + Ammonia (R01676, EC 3.5.4.3). Catalysed by guanine deaminase: guaD (FDP22_19980).
4) Xanthine => Urate. Reaction R02103 (FDP22_05480, FDP22_08630, FDP22_15915, FDP22_05475, FDP22_08635, FDP22_15920, xdhA, xdhB, paoA, FDP22_08640, FDP22_15925), as in step 1 of module M00546.

[Deoxyribonucleotide biosynthesis, ADP/GDP/CDP/UDP => dATP/dGTP/dCTP/dUTP (module M00053, partly present)]
1) ADP => dADP. dADP + Thioredoxin disulfide + H2O <=> Thioredoxin + ADP (R02017, EC 1.17.4.1). Catalysed by ribonucleoside-diphosphate reductase alpha chain: FDP22_15045, FDP22_19890.
2) dADP <=> dATP. ATP + dADP <=> ADP + dATP (R01137, EC 2.7.4.6). Catalysed by nucleoside-diphosphate kinase: FDP22_12410.
3) New starting compound: GDP => dGDP. dGDP + Thioredoxin disulfide + H2O <=> GDP + Thioredoxin (R02019, EC 1.17.4.1). Catalysed by ribonucleoside-diphosphate reductase alpha chain: FDP22_15045, FDP22_19890.
4) dGDP <=> dGTP. ATP + dGDP <=> ADP + dGTP (R01857, EC 2.7.4.6). Catalysed by nucleoside-diphosphate kinase: FDP22_12410.
5) New starting compound: CDP => dCDP. dCDP + Thioredoxin disulfide + H2O <=> Thioredoxin + CDP (R02024, EC 1.17.4.1). Catalysed by ribonucleoside-diphosphate reductase alpha chain: FDP22_15045, FDP22_19890.
6) dCDP => dCTP. ATP + dCDP <=> ADP + dCTP (R02326, EC 2.7.4.6). Catalysed by nucleoside-diphosphate kinase: FDP22_12410.
7) New starting compound: UDP => dUDP. dUDP + Thioredoxin disulfide + H2O <=> Thioredoxin + UDP (R02018, EC 1.17.4.1). Catalysed by ribonucleoside-diphosphate reductase alpha chain: FDP22_15045, FDP22_19890.
8) dUDP => dUTP. ATP + dUDP <=> ADP + dUTP (R02331, EC 2.7.4.6). Catalysed by nucleoside-diphosphate kinase: FDP22_12410.

[Further reactions]
* D-Ribose 5-phosphate => 5-Phospho-alpha-D-ribose 1-diphosphate. ATP + D-Ribose 5-phosphate <=> AMP + 5-Phospho-alpha-D-ribose 1-diphosphate (R01049, EC 2.7.6.1). Catalysed by ribose-phosphate pyrophosphokinase: FDP22_09500.
* 1-(5'-Phosphoribosyl)-5-amino-4-imidazolecarboxamide <=> 5-Amino-4-imidazolecarboxyamide. 1-(5'-Phosphoribosyl)-5-amino-4-imidazolecarboxamide + Diphosphate <=> 5-Amino-4-imidazolecarboxyamide + 5-Phospho-alpha-D-ribose 1-diphosphate (R04378, EC 2.4.2.7). Catalysed by adenine phosphoribosyltransferase: FDP22_09370.
* AMP => Adenine. AMP + H2O <=> Adenine + D-Ribose 5-phosphate (R00182, EC 3.2.2.4). Catalysed by AMP nucleosidase: FDP22_13520.
* Adenine => Hypoxanthine. Adenine + H2O <=> Hypoxanthine + Ammonia (R01244, EC 3.5.4.2). Catalysed by adenine deaminase: FDP22_13525, FDP22_19430.
* Hypoxanthine => IMP. IMP + Diphosphate <=> Hypoxanthine + 5-Phospho-alpha-D-ribose 1-diphosphate (R01132, EC 2.4.2.8). Catalysed by hypoxanthine phosphoribosyltransferase: hpt (FDP22_14575).
* Adenine <=> Deoxyadenosine. Deoxyadenosine + Orthophosphate <=> Adenine + 2-Deoxy-D-ribose 1-phosphate (R02557, EC 2.4.2.1). Catalysed by purine-nucleoside phosphorylase: FDP22_20050.
* dAMP <=> dADP. ATP + dAMP <=> ADP + dADP (R01547, EC 2.7.4.3). Catalysed by adenylate kinase: FDP22_01605.
* dAMP <=> Deoxyadenosine. dAMP + H2O <=> Deoxyadenosine + Orthophosphate (R02088, EC 3.1.3.5, 3.1.3.89). Catalysed by 5'/3'-nucleotidase: surE; 5'-nucleotidase: FDP22_06445; 5'-nucleotidase / UDP-sugar diphosphatase: FDP22_11060.
* Deoxyadenosine => Deoxyinosine. Deoxyadenosine + H2O <=> Deoxyinosine + Ammonia (R02556, EC 3.5.4.4). Catalysed by adenosine deaminase: add.
* Deoxyinosine <=> Hypoxanthine. Deoxyinosine + Orthophosphate <=> Hypoxanthine + 2-Deoxy-D-ribose 1-phosphate (R02748, EC 2.4.2.1). Catalysed by purine-nucleoside phosphorylase: FDP22_20050.
* AMP <=> Adenine. AMP + Diphosphate <=> Adenine + 5-Phospho-alpha-D-ribose 1-diphosphate (R00190, EC 2.4.2.7). Catalysed by adenine phosphoribosyltransferase: FDP22_09370.
* Adenosine <=> Adenine. Adenosine + Orthophosphate <=> Adenine + alpha-D-Ribose 1-phosphate (R01561, EC 2.4.2.1). Catalysed by purine-nucleoside phosphorylase: FDP22_20050; purine-nucleoside/S-methyl-5'-thioadenosine phosphorylase / adenosine deaminase: pgeF.
* Xanthine => Xanthosine 5'-phosphate. Xanthosine 5'-phosphate + Diphosphate <=> Xanthine + 5-Phospho-alpha-D-ribose 1-diphosphate (R02142, EC 2.4.2.22, 2.4.2.8). Catalysed by hypoxanthine phosphoribosyltransferase: hpt; xanthine phosphoribosyltransferase: FDP22_17440.
* Xanthosine 5'-phosphate => Xanthosine. Xanthosine 5'-phosphate + H2O <=> Xanthosine + Orthophosphate (R02719, EC 3.1.3.5). Catalysed by 5'/3'-nucleotidase: surE; 5'-nucleotidase / UDP-sugar diphosphatase: FDP22_11060.
* Xanthosine <=> Xanthine. Xanthosine + Orthophosphate <=> Xanthine + alpha-D-Ribose 1-phosphate (R02297, EC 2.4.2.1). Catalysed by purine-nucleoside phosphorylase: FDP22_20050.
* (S)-Allantoin <=> (R)(-)-Allantoin (R03925, EC 5.1.99.3). Catalysed by allantoin racemase: FDP22_08905.
* (S)-Ureidoglycolate <=> Urea + Glyoxylate. (S)-Ureidoglycolate <=> Glyoxylate + Urea (R00776, EC 4.3.2.3). Catalysed by ureidoglycolate lyase: FDP22_02210, FDP22_21710.
* Urea => HCO3- + Ammonia. Urea + 2 H2O <=> HCO3- + 2 Ammonia (R13420, EC 3.5.1.5). Catalysed by urease subunit alpha: ureC (FDP22_04095), ureC (FDP22_14055); urease subunit beta: FDP22_14065; urease subunit gamma: FDP22_14070; urease subunit gamma/beta: ureB (FDP22_04100).
* ATP => AMP. ATP + H2O <=> AMP + Diphosphate (R00087, EC 3.6.1.9). Catalysed by nucleoside triphosphate diphosphatase: mazG (FDP22_02110).
* ATP => 3',5'-Cyclic AMP. ATP <=> 3',5'-Cyclic AMP + Diphosphate (R00089, EC 4.6.1.1). Catalysed by adenylate cyclase: FDP22_01405, FDP22_12105, FDP22_12155, FDP22_15385.
* 3',5'-Cyclic AMP => AMP. 3',5'-Cyclic AMP + H2O <=> AMP (R00191, EC 3.1.4.53). Catalysed by 3',5'-cyclic-AMP phosphodiesterase: FDP22_05075, FDP22_10315.
* Guanine => GMP. GMP + Diphosphate <=> Guanine + 5-Phospho-alpha-D-ribose 1-diphosphate (R01229, EC 2.4.2.22, 2.4.2.8). Catalysed by hypoxanthine phosphoribosyltransferase: hpt; xanthine phosphoribosyltransferase: FDP22_17440.
* dGTP => dGMP. dGTP + H2O <=> dGMP + Diphosphate (R01855, EC 3.6.1.-). Catalysed by XTP/dITP diphosphohydrolase: FDP22_05650.
* dGMP <=> Deoxyguanosine. dGMP + H2O <=> Deoxyguanosine + Orthophosphate (R01968, EC 3.1.3.5, 3.1.3.89). Catalysed by 5'/3'-nucleotidase: surE; 5'-nucleotidase: FDP22_06445; 5'-nucleotidase / UDP-sugar diphosphatase: FDP22_11060.
* dGMP <=> dGDP. ATP + dGMP <=> ADP + dGDP (R02090, EC 2.7.4.8). Catalysed by guanylate kinase: FDP22_02170.
* N6-Succino-2-amino-2'-deoxyadenylate => dZMP. N6-Succino-2-amino-2'-deoxyadenylate <=> dZMP + Fumarate (R12851, EC 4.3.2.2). Catalysed by adenylosuccinate lyase: FDP22_08660.
* dZMP => dZDP. dZMP + ATP <=> dZDP + ADP (R12852, EC 2.7.4.8). Catalysed by guanylate kinase: FDP22_02170.
* dZDP => dZTP. dZDP + ATP <=> dZTP + ADP (R12853, EC 2.7.4.6). Catalysed by nucleoside-diphosphate kinase: FDP22_12410.
* Deoxyguanosine <=> Guanine. Deoxyguanosine + Orthophosphate <=> Guanine + 2-Deoxy-D-ribose 1-phosphate (R01969, EC 2.4.2.1). Catalysed by purine-nucleoside phosphorylase: FDP22_20050.
* dGTP => Deoxyguanosine. dGTP + H2O <=> Deoxyguanosine + Triphosphate (R01856, EC 3.1.5.1). Catalysed by dGTPase: FDP22_17270.
* GTP => GMP. GTP + H2O <=> GMP + Diphosphate (R00426, EC 3.6.1.9). Catalysed by nucleoside triphosphate diphosphatase: mazG.
* GTP => Guanosine 3'-diphosphate 5'-triphosphate. ATP + GTP <=> AMP + Guanosine 3'-diphosphate 5'-triphosphate (R00429, EC 2.7.6.5). Catalysed by GTP diphosphokinase / guanosine-3',5'-bis(diphosphate) 3'-diphosphatase: FDP22_10545.
* Guanosine 3'-diphosphate 5'-triphosphate <=> Guanosine 3',5'-bis(diphosphate). Guanosine 3'-diphosphate 5'-triphosphate + H2O <=> Guanosine 3',5'-bis(diphosphate) + Orthophosphate (R03409, EC 3.6.1.11, 3.6.1.40). Catalysed by exopolyphosphatase / guanosine-5'-triphosphate,3'-diphosphate pyrophosphatase: FDP22_10770, FDP22_14465.
* Guanosine 3',5'-bis(diphosphate) <=> GDP. Guanosine 3',5'-bis(diphosphate) + H2O <=> GDP + Diphosphate (R00336, EC 3.1.7.2). Catalysed by GTP diphosphokinase / guanosine-3',5'-bis(diphosphate) 3'-diphosphatase: FDP22_10545.
* GTP => 3',5'-Cyclic GMP. GTP <=> 3',5'-Cyclic GMP + Diphosphate (R00434, EC 4.6.1.1). Catalysed by adenylate cyclase: FDP22_01405, FDP22_12105, FDP22_12155, FDP22_15385.
* IDP <=> ITP. ATP + IDP <=> ADP + ITP (R00722, EC 2.7.4.6). Catalysed by nucleoside-diphosphate kinase: FDP22_12410.
* ITP => IMP. ITP + H2O <=> IMP + Diphosphate (R00720, EC 3.6.1.66). Catalysed by XTP/dITP diphosphohydrolase: FDP22_05650; nucleoside triphosphate diphosphatase: mazG.
* alpha-D-Ribose 1-phosphate <=> D-Ribose 5-phosphate (R01057, EC 5.4.2.2, 5.4.2.7). Catalysed by phosphoglucomutase: FDP22_06265; phosphopentomutase: FDP22_20035.
* XTP => Xanthosine 5'-phosphate. XTP + H2O <=> Xanthosine 5'-phosphate + Diphosphate (R02720, EC 3.6.1.66). Catalysed by XTP/dITP diphosphohydrolase: FDP22_05650.
* dIDP <=> dITP. ATP + dIDP <=> ADP + dITP (R03530, EC 2.7.4.6). Catalysed by nucleoside-diphosphate kinase: FDP22_12410.
* dITP => 2'-Deoxyinosine 5'-phosphate. dITP + H2O <=> 2'-Deoxyinosine 5'-phosphate + Diphosphate (R03531, EC 3.6.1.66). Catalysed by XTP/dITP diphosphohydrolase: FDP22_05650.
* 2',3'-Cyclic AMP => 3'-AMP. 2',3'-Cyclic AMP + H2O <=> 3'-AMP (R03537, EC 3.1.4.16). Catalysed by 2',3'-cyclic-nucleotide 2'-phosphodiesterase / 3'-nucleotidase: FDP22_09050; 2',3'-cyclic-nucleotide 2'-phosphodiesterase: FDP22_09090.
* 3'-AMP => Adenosine. 3'-AMP + H2O <=> Adenosine + Orthophosphate (R01562, EC 3.1.3.6). Catalysed by 2',3'-cyclic-nucleotide 2'-phosphodiesterase / 3'-nucleotidase: FDP22_09050; 5'/3'-nucleotidase: surE.
* 2',3'-Cyclic GMP => Guanosine 3'-phosphate. 2',3'-Cyclic GMP + H2O <=> Guanosine 3'-phosphate (R05135, EC 3.1.4.16). Catalysed by 2',3'-cyclic-nucleotide 2'-phosphodiesterase / 3'-nucleotidase: FDP22_09050; 2',3'-cyclic-nucleotide 2'-phosphodiesterase: FDP22_09090.
* Guanosine 3'-phosphate => Guanosine. Guanosine 3'-phosphate + H2O <=> Guanosine + Orthophosphate (R02148, EC 3.1.3.6). Catalysed by 2',3'-cyclic-nucleotide 2'-phosphodiesterase / 3'-nucleotidase: FDP22_09050; 5'/3'-nucleotidase: surE.
* Sulfate => Adenylyl sulfate. ATP + Sulfate <=> Diphosphate + Adenylyl sulfate (R00529, EC 2.7.7.4). Catalysed by sulfate adenylyltransferase: FDP22_02880.

[Modules complete in this genome]
* De novo purine biosynthesis, PRPP + glutamine => IMP (M00048)
* Adenine ribonucleotide biosynthesis, IMP => ADP,ATP (M00049)
* Guanine ribonucleotide biosynthesis, IMP => GDP,GTP (M00050)
* PRPP biosynthesis, ribose-5P => PRPP (M00005)
* Purine degradation, xanthine => urea (M00546)
* Guanine ribonucleotide degradation, GMP => Urate (M00959)
* Adenine ribonucleotide degradation, AMP => Urate (M00958)
